A KEGG organism pathway
Organism: Acinetobacter portensis (Prokaryotes > Bacteria > other Gammaproteobacteria > Acinetobacter)
The steps and any description are KEGG's general ones. This genome's genes are matched to them by orthology.

## Reactions
Selenate => Adenylyl selenate. ATP + Selenate <=> Diphosphate + Adenylyl selenate (R04929, EC 2.7.7.4). Catalysed by sulfate adenylyltransferase subunit 1: cysN (MZO21_04010); sulfate adenylyltransferase subunit 2: cysD (MZO21_04005).
L-Selenocystathionine => Selenohomocysteine. L-Selenocystathionine + H2O <=> Selenohomocysteine + Ammonia + Pyruvate (R04941, EC 4.4.1.13). Catalysed by cysteine-S-conjugate beta-lyase: MZO21_01650.
Selenohomocysteine => L-Selenomethionine. Selenohomocysteine + 5-Methyltetrahydropteroyltri-L-glutamate <=> L-Selenomethionine + Tetrahydropteroyltri-L-glutamate (R09365, EC 2.1.1.13, 2.1.1.14). Catalysed by 5-methyltetrahydrofolate--homocysteine methyltransferase: metH (MZO21_03875); 5-methyltetrahydropteroyltriglutamate--homocysteine methyltransferase: MZO21_04105.
L-Selenomethionine => Selenomethionyl-tRNA(Met). ATP + L-Selenomethionine + tRNA(Met) <=> AMP + Diphosphate + Selenomethionyl-tRNA(Met) (R04773, EC 6.1.1.10). Catalysed by methionyl-tRNA synthetase: metG (MZO21_03600).
Selenite => Hydrogen selenide. Hydrogen selenide + 3 NADP+ + 3 H2O <=> Selenite + 3 NADPH + 5 H+ (R03596, EC 1.8.1.9). Catalysed by thioredoxin reductase (NADPH): trxB (MZO21_09665).
Methylselenic acid => Methaneselenol. 2 NADPH + 2 H+ + Methylselenic acid <=> 2 NADP+ + 2 H2O + Methaneselenol (R09372, EC 1.8.1.9). Catalysed by thioredoxin reductase (NADPH): trxB.

Name of this pathway: Selenocompound metabolism - Acinetobacter portensis
KEGG pathway apot00450
Class: Metabolism > Metabolism of other amino acids
